Unassigned in Helicobacter hepaticus ATCC 51449
Subsystem of AGORA2 Helicobacter hepaticus ATCC 51449, a genome-scale metabolic model of Helicobacter hepaticus ATCC 51449, version 2.01. It holds 4 reactions and 2 genes.
Reactions are grouped by the subsystem they have in other AGORA2 strains.

1. Propanoate:CoA ligase (AMP-forming) irreversible
   ATP + H+ + Propionate => Propinol adenylate + Diphosphate  (cytoplasm)
   Genes: HH_RS02000

2. Propinol Adenylate:Coa Ligase (AMP-Forming) Ec:6.2.1.17 Ec:6.2.1.1
   Propinol adenylate + CoA <=> AMP + H+ + Propanoyl-CoA  (cytoplasm)
   Genes: HH_RS02000
   MetaNetX MNXR5630

3. Isocitrate:NADP+ Oxidoreductase (Decarboxylating) Ec:1.1.1.42
   Isocitrate + NADP+ <=> oxalatosuccinate(3-) + H+ + NADPH  (cytoplasm)
   Genes: HH_RS05790
   KEGG R01899; MetaNetX MNXR105340

4. Oxalosuccinate:NADP+ Oxidoreductase (Decarboxylating) Ec:1.1.1.42
   oxalatosuccinate(3-) + H+ => 2-Oxoglutarate + CO2  (cytoplasm)
   Genes: HH_RS05790
   KEGG R00268; MetaNetX MNXR105305

Genes: HH_RS05790, HH_RS02000